KBase model GCF_000953435.1: Glycolysis / Gluconeogenesis
Organism: Johnevansia muelleri (SeqCode)
12 reactions and 8 genes.
The model file names no subsystems; reactions are grouped by the subsystem or pathway that their identifiers have in BiGG, VMH, KEGG or MetaCyc, so a group may be only a fragment of its pathway.

1. ATP:oxaloacetate carboxy-lyase (transphosphorylating;phosphoenolpyruvate-forming) (rxn00247_c0), EC 4.1.1.49
   ATP + Oxaloacetate ⇌ ADP + CO2 + Phosphoenolpyruvate  (cytosol)
   Genes: CEM_RS00155

2. 2-phospho-D-glycerate hydro-lyase (phosphoenolpyruvate-forming) (rxn00459_c0), EC 4.2.1.11
   2-Phospho-D-glycerate ⇌ H2O + Phosphoenolpyruvate  (cytosol)
   Genes: CEM_RS01020

3. D-Glyceraldehyde-3-phosphate:NAD+ oxidoreductase(phosphorylating) (rxn00781_c0), EC 1.2.1.12, 1.2.1.59
   NAD + Phosphate + Glyceraldehyde3-phosphate ⇌ NADH + H+ + 1,3-Bisphospho-D-glycerate  (cytosol)
   Genes: CEM_RS00800

4. ATP:3-phospho-D-glycerate 1-phosphotransferase (rxn01100_c0), EC 2.7.2.3
   ADP + 1,3-Bisphospho-D-glycerate → ATP + 3-Phosphoglycerate  (cytosol)

5. 2-Phospho-D-glycerate 2,3-phosphomutase (rxn01106_c0), EC 5.4.2.1, 5.4.2.11, 5.4.2.12
   3-Phosphoglycerate → 2-Phospho-D-glycerate  (cytosol)

6. acetyl-CoA:enzyme N6-(dihydrolipoyl)lysine S-acetyltransferase (rxn01871_c0), EC 2.3.1.12
   Acetyl-CoA + Dihydrolipoamide ⇌ CoA + S-Acetyldihydrolipoamide  (cytosol)
   Genes: CEM_RS01510

7. 2-(alpha-Hydroxyethyl)thiamine diphosphate:lipoamide (rxn02342_c0), EC 1.2.4.1
   Lipoamide + 2-Hydroxyethyl-ThPP ⇌ TPP + S-Acetyldihydrolipoamide  (cytosol)
   Genes: CEM_RS01505

8. pyruvate:thiamin diphosphate acetaldehydetransferase (decarboxylating) (rxn00011_c0), EC 1.2.4.1, 2.2.1.6, 4.1.1.1
   Pyruvate + TPP + H+ → CO2 + 2-Hydroxyethyl-ThPP  (cytosol)
   Genes: CEM_RS01045 or CEM_RS01505

9. ATP:beta-D-glucose 6-phosphotransferase (rxn01169_c0), EC 2.7.1.1, 2.7.1.2
   ATP + beta-D-Glucose ⇌ ADP + H+ + beta-D-Glucose 6-phosphate  (cytosol)
   Genes: CEM_RS00805

10. beta-D-Glucose 6-phosphate ketol-isomerase (rxn02380_c0), EC 5.3.1.9
   beta-D-Glucose 6-phosphate ⇌ D-fructose-6-phosphate  (cytosol)
   Genes: CEM_RS00160

11. alpha-D-Glucose 6-phosphate ketol-isomerase (rxn01977_c0), EC 5.1.3.15, 5.3.1.9
   D-glucose-6-phosphate ⇌ beta-D-Glucose 6-phosphate  (cytosol)
   Genes: CEM_RS00160

12. alpha-D-Glucose 1-phosphate 1,6-phosphomutase (rxn00704_c0), EC 5.4.2.2, 5.4.2.5
   D-glucose-6-phosphate → Glucose-1-phosphate  (cytosol)